EMBL GEMs Acidovorax konjaci DSM 7481: Amino acids and related molecules
Organism: Acidovorax konjaci DSM 7481
9 reactions and 4 genes.
The model file names no subsystems; reactions are grouped by the subsystem or pathway that their identifiers have in BiGG, VMH, KEGG or MetaCyc, so a group may be only a fragment of its pathway.

reaction | equation | compartment | EC | gene rule | PMID
ARGN_1: Arginase | L-Arginine + H2O → Urea + L Ornithine | cytosol | 3.5.3.1 | WP_092951576.1 | -
ORNTAC_1: Ornithine transacetylase | N2-Acetyl-L-ornithine + L-Glutamate ⇌ N-Acetyl-L-glutamate + L Ornithine | cytosol | 2.3.1.35 | - | -
DAAOP: D alanyl aminopeptidase | D-Alanyl-D-alanine + H2O → 2 D-Alanine | extracellular space | 3.4.13.22 | WP_092957137.1 | -
DHAD3: Dihydroxy acid dehydratase  2 3 dihydroxy 3 methylpentanoate | (R)-2,3-Dihydroxy-3-methylpentanoate → H2O + R 2 Oxo 3 methylpentanoate | cytosol | - | WP_092955201.1 | -
ILEDHr: Isoleucine dehydrogenase | H2O + L-Isoleucine + Nicotinamide adenine dinucleotide ⇌ H+ + Nicotinamide adenine dinucleotide - reduced + Ammonium + R 2 Oxo 3 methylpentanoate | cytosol | 1.4.1.20, 1.4.1.9 | - | -
FGLU_1: Formimidoylglutamase | H2O + N-Formimidoyl-L-glutamate → L-Glutamate + Formamide | cytosol | 3.5.3.8 | - | -
HSTPTr: Histidinol phosphate transaminase | L-Glutamate + 3-(Imidazol-4-yl)-2-oxopropyl phosphate → 2-Oxoglutarate + H+ + L-Histidinol phosphate | cytosol | 2.6.1.9 | WP_092948761.1 | -
MMSDHir: Methylmalonate semialdehyde dehydrogenase  acylating | Coenzyme A + Nicotinamide adenine dinucleotide + S Methylmalonate semialdehyde → CO2 + Nicotinamide adenine dinucleotide - reduced + Propanoyl-CoA | cytosol | - | - | -
RHCYS: 5 deoxyribos 5 ylhomocysteinase | H2O + S-Ribosyl-L-homocysteine → L-Homocysteine + D-Ribose | cytosol | 4.4.1.21 | - | -